Organism: Cynara cardunculus var. scolymus

Inferred computationally, by protein orthology, from the curated rice pathway; names of forms and residue numbers follow that pathway's proteins.

Steps (the source gives no order; links and order are inferred where one step's product is used by another):

1. GID1 binds GA4
Reaction: GA4 [cytosol] + Homologues of GID1 (LOC_Os05g33730) [cytosol] => GA-GID1 complex [nucleoplasm]
Where:
  GA4 = gibberellin A4
  Homologues of GID1 (LOC_Os05g33730) = any of Ccrd_013118, Ccrd_017735
  GA-GID1 complex = complex of GA4, Homologues of GID1 (LOC_Os05g33730)
Next: step 3, step 2

2. Transport of GA-GID1 complex to nucleus
Reaction: GA-GID1 complex => GA-GID1 complex
Takes place in: nucleoplasm
Next: step 3

3. GA-GID1 complex binds SLR1/DELLA like
Reaction: GA-GID1 complex + Homologues of SLR1 => GID1-GA-DELLA complex
Takes place in: nucleoplasm
Where:
  Homologues of SLR1 = any of Ccrd_016234, Ccrd_000224, Ccrd_001696
  GID1-GA-DELLA complex = complex of GA-GID1 complex, Homologues of SLR1

4. GID1-GA-DELLA/SLR1/GID2 polyubiquitination and degradation
Reaction: GID1-GA-DELLA/SLR1/ GID2 [nucleoplasm] => polyubquitination and proteosomal degradation of DELLA/SLR1
Where:
  GID1-GA-DELLA/SLR1/ GID2 = complex of GID1-GA-DELLA complex, Ghost homologue of GID 2 (LOC_Os02g36974)

5. IDD-like-regulated transcription
Reaction: IDD like => IDD induced transcription
Takes place in: nucleoplasm
Positive regulators: Homologues of SLR1
Where:
  IDD like = any of Homologues of IDD like (LOC_Os01g14010), Ccrd_008101, Ccrd_025433, Homologues of IDD like (LOC_Os08g36390)
  Homologues of IDD like (LOC_Os01g14010) = any of Ccrd_023391, Ccrd_015081
  Homologues of IDD like (LOC_Os08g36390) = any of Ccrd_000403, Ccrd_001529, Ccrd_024000

6. BZR/BES-regulated transcription
Reaction: BZR/BES => BZR regulated transcription
Takes place in: nucleoplasm
Inhibited by: Homologues of SLR1
Where:
  BZR/BES = any of Homologues of BES like (LOC_Os07g39220), Homologues of BZR1 (LOC_Os01g10610)
  Homologues of BES like (LOC_Os07g39220) = any of Ccrd_008672, Ccrd_026130, Ccrd_018892, Ccrd_023396, Ccrd_015078, Ccrd_012750
  Homologues of BZR1 (LOC_Os01g10610) = any of Ccrd_011067, Ccrd_019572

Genes (20): Ccrd_000224, Ccrd_000403, Ccrd_001529, Ccrd_001696, Ccrd_008101, Ccrd_008672, Ccrd_011067, Ccrd_012750, Ccrd_013118, Ccrd_015078, Ccrd_015081, Ccrd_016234, Ccrd_017735, Ccrd_018892, Ccrd_019572, Ccrd_023391, Ccrd_023396, Ccrd_024000, Ccrd_025433, Ccrd_026130

Name of the pathway: Gibberellin signaling
Plant Reactome R-CCD-5679411; GO: gibberellin mediated signaling pathway (GO:0010476)

Parent pathway: Hormone signaling, transport, and metabolism